IMP biosynthesis via de novo pathway in Nonomuraea jabiensis

Class: Purine metabolism. Proteins placed by automatic annotation (unreviewed entries).

Sub-pathway: 5-amino-1-(5-phospho-D-ribosyl)imidazole from N(2)-formyl-N(1)-(5-phospho-D-ribosyl)glycinamide
Step 1 of 2: phosphoribosylformylglycinamidine synthase (EC 6.3.5.3). Genes: purS (HD596_002064, A0A7W9G158), purL (HD596_002067, A0A7W9G1B5)
  N(2)-formyl-N(1)-(5-phospho-beta-D-ribosyl)glycinamide + L-glutamine + ATP + H2O = 2-formamido-N(1)-(5-O-phospho-beta-D-ribosyl)acetamidine + L-glutamate + ADP + phosphate + H(+) [RHEA:17129]
Step 1 of 2: phosphoribosylformylglycinamidine synthase (EC 6.3.5.3); glutaminase (EC 3.5.1.2). Genes: purQ (HD596_002066, A0A7W9G135)
  N(2)-formyl-N(1)-(5-phospho-beta-D-ribosyl)glycinamide + L-glutamine + ATP + H2O = 2-formamido-N(1)-(5-O-phospho-beta-D-ribosyl)acetamidine + L-glutamate + ADP + phosphate + H(+) [RHEA:17129]
  L-glutamine + H2O = L-glutamate + NH4(+) [RHEA:15889]
Step 2 of 2: phosphoribosylformylglycinamidine cyclo-ligase (EC 6.3.3.1). Genes: purM (HD596_002082, A0A7W9G1D4)
  2-formamido-N(1)-(5-O-phospho-beta-D-ribosyl)acetamidine + ATP = 5-amino-1-(5-phospho-beta-D-ribosyl)imidazole + ADP + phosphate + H(+) [RHEA:23032]

Sub-pathway: 5-amino-1-(5-phospho-D-ribosyl)imidazole-4-carboxylate from 5-amino-1-(5-phospho-D-ribosyl)imidazole (N5-CAIR route)
Step 1 of 2: 5-(carboxyamino)imidazole ribonucleotide synthase (EC 6.3.4.18). Genes: purK (HD596_004106, A0A7W9G4Z8)
  5-amino-1-(5-phospho-beta-D-ribosyl)imidazole + hydrogencarbonate + ATP = 5-carboxyamino-1-(5-phospho-D-ribosyl)imidazole + ADP + phosphate + 2 H(+) [RHEA:19317]
Step 2 of 2: 5-(carboxyamino)imidazole ribonucleotide mutase (EC 5.4.99.18). Genes: purE (HD596_004107, A0A7W9G594)
  5-carboxyamino-1-(5-phospho-D-ribosyl)imidazole + H(+) = 5-amino-1-(5-phospho-D-ribosyl)imidazole-4-carboxylate [RHEA:13193]

Sub-pathway: 5-amino-1-(5-phospho-D-ribosyl)imidazole-4-carboxamide from 5-amino-1-(5-phospho-D-ribosyl)imidazole-4-carboxylate
Step 1 of 2: phosphoribosylaminoimidazolesuccinocarboxamide synthase (EC 6.3.2.6). Genes: purC (HD596_003030, A0A7W9G335), HD596_008967 (A0A7W9GEN5)
  5-amino-1-(5-phospho-D-ribosyl)imidazole-4-carboxylate + L-aspartate + ATP = (2S)-2-[5-amino-1-(5-phospho-beta-D-ribosyl)imidazole-4-carboxamido]succinate + ADP + phosphate + 2 H(+) [RHEA:22628]
Step 2 of 2: adenylosuccinate lyase (EC 4.3.2.2). Genes: HD596_009053 (A0A7W9GEF2)
  (2S)-2-[5-amino-1-(5-phospho-beta-D-ribosyl)imidazole-4-carboxamido]succinate = 5-amino-1-(5-phospho-beta-D-ribosyl)imidazole-4-carboxamide + fumarate [RHEA:23920]
  N(6)-(1,2-dicarboxyethyl)-AMP = fumarate + AMP [RHEA:16853]

Sub-pathway: IMP from 5-formamido-1-(5-phospho-D-ribosyl)imidazole-4-carboxamide
Step 1 of 1: IMP cyclohydrolase (EC 3.5.4.10); phosphoribosylaminoimidazolecarboxamide formyltransferase (EC 2.1.2.3). Genes: purH (HD596_003931, A0A7W9LAZ6)
  IMP + H2O = 5-formamido-1-(5-phospho-D-ribosyl)imidazole-4-carboxamide [RHEA:18445]
  (6R)-10-formyltetrahydrofolate + 5-amino-1-(5-phospho-beta-D-ribosyl)imidazole-4-carboxamide = 5-formamido-1-(5-phospho-D-ribosyl)imidazole-4-carboxamide + (6S)-5,6,7,8-tetrahydrofolate [RHEA:22192]

Sub-pathway: N(1)-(5-phospho-D-ribosyl)glycinamide from 5-phospho-alpha-D-ribose 1-diphosphate
Step 1 of 2: amidophosphoribosyltransferase (EC 2.4.2.14). Genes: purF (HD596_002081, A0A7W9G145)
  5-phospho-beta-D-ribosylamine + L-glutamate + diphosphate = 5-phospho-alpha-D-ribose 1-diphosphate + L-glutamine + H2O [RHEA:14905]
Step 2 of 2: phosphoribosylamine--glycine ligase (EC 6.3.4.13). Genes: purD (HD596_003029, A0A7W9G311)
  5-phospho-beta-D-ribosylamine + glycine + ATP = N(1)-(5-phospho-beta-D-ribosyl)glycinamide + ADP + phosphate + H(+) [RHEA:17453]

Sub-pathway: formate from 10-formyl-5,6,7,8-tetrahydrofolate
Step 1 of 1: formyltetrahydrofolate deformylase (EC 3.5.1.10). Genes: purU (HD596_000052, A0A7W9FXF2), purU (HD596_007919, A0A7W9GCG6)
  (6R)-10-formyltetrahydrofolate + H2O = (6S)-5,6,7,8-tetrahydrofolate + formate + H(+) [RHEA:19833]
